Ergothioneine biosynthesis in Streptomyces taklimakanensis

Class: Amino-acid biosynthesis. Proteins placed by automatic annotation (unreviewed entries).

Member: L-histidine N(alpha)-methyltransferase (EC 2.1.1.44). Genes: egtD (F0L17_25645, A0A6G2BJN5)
  L-histidine + 3 S-adenosyl-L-methionine = hercynine + 3 S-adenosyl-L-homocysteine + 3 H(+) [RHEA:38471]
